Organism: Ficedula albicollis. Proteins placed by automatic annotation (unreviewed entries).

Sub-pathway: alpha-D-mannose 1-phosphate from D-fructose 6-phosphate
Step 1 of 2: mannose-6-phosphate isomerase (EC 5.3.1.8). Genes: MPI (U3K8I2)
  D-mannose 6-phosphate = D-fructose 6-phosphate [RHEA:12356]
Step 2 of 2: phosphomannomutase (EC 5.4.2.8). Genes: PMM2 (U3JN15), ENSFALG00000029020.1 (A0A803VAN6), ENSFALG00000024026.1 (A0A803VKC3)
  alpha-D-mannose 1-phosphate = D-mannose 6-phosphate [RHEA:11140]

Not placed at a step:
Other members. Genes: GMPPB (U3K328)

Pathway: GDP-alpha-D-mannose biosynthesis (nucleotide-sugar biosynthesis) in Ficedula albicollis.
